UMP biosynthesis via salvage pathway in Aquibacillus halophilus

Class: Pyrimidine metabolism. Proteins placed by automatic annotation (unreviewed entries).

Sub-pathway: UMP from uracil
Step 1 of 1: uracil phosphoribosyltransferase (EC 2.4.2.9). Genes: upp (GH741_15105, A0A6A8DFG5)
  UMP + diphosphate = 5-phospho-alpha-D-ribose 1-diphosphate + uracil [RHEA:13017]

Sub-pathway: UMP from uridine
Step 1 of 1: uridine/cytidine kinase (EC 2.7.1.48). Genes: udk (GH741_10100, A0A6A8DEU0)
  uridine + ATP = UMP + ADP + H(+) [RHEA:16825]
  cytidine + ATP = CMP + ADP + H(+) [RHEA:24674]
